Organism: Mus musculus
Source: Rat Genome Database disease ontology annotations
Evidence codes: ISO sequence orthology

Genes annotated directly (1):
- Atp2b1 (ATPase, Ca++ transporting, plasma membrane 1): ISO from OMIM; ISO from ClinVar PMID:15178683

Disease: autosomal dominant intellectual developmental disorder 66
An autosomal dominant intellectual developmental disorder characterized by global developmental delay with mildly to moderately impaired intellectual development and mild speech delay that has material basis in heterozygous mutation in the ATP2B1 gene on chromosome 12q21.
Identifier: DOID:0061039
Synonyms: ATP2B1-RELATED DISORDER; autosomal dominant mental retardation 66; MRD66
Parent terms: is a autosomal dominant intellectual developmental disorder
